Thymidylate biosynthesis in Rubrivivax gelatinosus IL144

Genome GCF_000284255.1 (Betaproteobacteria); 5 of 7 orthologous groups present.

- NrdD, Anaerobic ribonucleoside-triphosphate reductase (COG1328; EC 1.1.98.6): RGE_RS01875 (WP_014426604.1, 680 aa), RGE_RS20625 (WP_014430417.1, 951 aa)
  a ribonucleoside 5'-triphosphate + formate + H(+) = a 2'-deoxyribonucleoside 5'-triphosphate + CO2 + H2O
- Dcd, dCTP deaminase (COG0717; EC 3.5.4.13): RGE_RS17865 (WP_014429851.1, 189 aa)
  dCTP + H2O + H(+) = dUTP + NH4(+)
- Dut, dUTP pyrophosphatase (dUTPase) (COG0756; EC 3.6.1.23): RGE_RS16995 (WP_014429684.1, 149 aa)
  dUTP + H2O = dUMP + diphosphate + H(+)
- ThyA, Thymidylate synthase (COG0207; EC 2.1.1.45): RGE_RS07110 (WP_014427658.1, 273 aa), RGE_RS23750 (WP_158443095.1, 330 aa)
  dUMP + (6R)-5,10-methylene-5,6,7,8-tetrahydrofolate = 7,8-dihydrofolate + dTMP
- Tmk, Thymidylate kinase (COG0125; EC 2.7.4.9): RGE_RS12685 (WP_014428810.1, 205 aa)
  dTMP + ATP = dTDP + ADP
Not found in this genome: Dut2 (COG4508), ThyX (COG1351)
